Organism: Zostera marina
Source: MapMan bin assignment (PLAZA 5.0)

Genes assigned to this bin (1):
- Zosma03g36430

MapMan bin: Nucleotide metabolism > deoxynucleotides > catabolism > dCMP deaminase
Identifier: 6.3.3.1
Parent bin: Nucleotide metabolism > deoxynucleotides > catabolism
